GBP7: predicted functional interactions
Reactome functional interaction network. Organism: Homo sapiens.

GBP7 has a predicted functional interaction (classifier score) with GBP2 (0.92), GBP6 (0.94).